One subsystem of AGORA2 Bacillus cereus Rock1 3, a genome-scale metabolic model of Bacillus cereus Rock1 3, version 2.01: 4 reactions and 10 genes.

- Nicotinamide adenine dinucleotide + All-trans-Retinol ⇌ proton + Nicotinamide adenine dinucleotide - reduced + All-trans-Retinal in the cytosol. Retinol Dehydrogenase (All-Trans) (EC 1.1.1.1, 1.1.1.105), encoded by WP_000643939.1 or BCERE0017_RS12320 or WP_000645250.1 or WP_001215023.1 or BCERE0017_RS20540 or WP_001158490.1 or BCERE0017_RS10255.
- All-trans-Retinol ⇌ 11-cis-retinol in the cytosol. Retinol Isomerase (11-Cis) (EC 5.2.1.7), encoded by tpiA.
- Palmitoyl-CoA (n-C16:0CoA) + 11-cis-retinol ⇌ 11-Cis-Retinyl-Palmitate + Coenzyme A in the cytosol. Long-Chain-Alcohol O-Fatty-Acyltransferase (EC 2.3.1.75, 2.3.1.76, 2.3.1.135), encoded by pta or BCERE0017_RS25805.
- Acyl coenzyme A + All-trans-Retinol ⇌ Retinyl Ester + Coenzyme A + proton in the cytosol. Acyl-CoA:retinol O-acyltransferase, encoded by pta or BCERE0017_RS25805.

Subsystem: Vitamin A metabolism